LPS lipid A biosynthesis in Sphingomonas xinjiangensis

Class: Bacterial outer membrane biogenesis. Proteins placed by automatic annotation (unreviewed entries).

Member: UDP-N-acetylglucosamine diphosphorylase (EC 2.7.7.23); glucosamine-1-phosphate N-acetyltransferase (EC 2.3.1.157). Genes: glmU (FHT02_001767, A0A840YLU3)
  N-acetyl-alpha-D-glucosamine 1-phosphate + UTP + H(+) = UDP-N-acetyl-alpha-D-glucosamine + diphosphate [RHEA:13509]
  alpha-D-glucosamine 1-phosphate + acetyl-CoA = N-acetyl-alpha-D-glucosamine 1-phosphate + CoA + H(+) [RHEA:13725]
